AMP biosynthesis via de novo pathway in Inmirania thermothiophila

Class: Purine metabolism. Proteins placed by automatic annotation (unreviewed entries).

Sub-pathway: AMP from IMP
Step 1 of 2: adenylosuccinate synthase (EC 6.3.4.4). Genes: purA (EDC57_1221, A0A3N1XZL1)
  IMP + L-aspartate + GTP = N(6)-(1,2-dicarboxyethyl)-AMP + GDP + phosphate + 2 H(+) [RHEA:15753]
Step 2 of 2: adenylosuccinate lyase (EC 4.3.2.2). Genes: EDC57_1497 (A0A3N1Y0E4)
  N(6)-(1,2-dicarboxyethyl)-AMP = fumarate + AMP [RHEA:16853]
  (2S)-2-[5-amino-1-(5-phospho-beta-D-ribosyl)imidazole-4-carboxamido]succinate = 5-amino-1-(5-phospho-beta-D-ribosyl)imidazole-4-carboxamide + fumarate [RHEA:23920]
